Organism: Providencia rustigianii DSM 4541. Proteins placed by automatic annotation (unreviewed entries).

Member: 2-dehydro-3-deoxy-phosphogluconate aldolase (EC 4.1.2.14). Genes: eda (PROVRUST_07833, D1P6N1), eda (PROVRUST_08094, D1P774)
  2-dehydro-3-deoxy-6-phospho-D-gluconate = D-glyceraldehyde 3-phosphate + pyruvate [RHEA:17089]

Pathway: glyoxylate and dicarboxylate metabolism (carbohydrate metabolism) in Providencia rustigianii DSM 4541.
